A KEGG organism pathway
Organism: Phnomibacter ginsenosidimutans (Prokaryotes > Bacteria > Bacteroidota > Phnomibacter)
Derived from the reference map by orthology, which does not show that the pathway is active here.
Only part of this genome's gene assignments is listed here.

[Genes]
  GLV81_10800: dihydrofolate reductase [K00287; EC 1.5.1.3]
  GLV81_18070: 5-methyltetrahydrofolate--homocysteine methyltransferase [K00548; EC 2.1.1.13]
  GLV81_10805: thymidylate synthase [K00560; EC 2.1.1.45]
  GLV81_04130: aminotransferase class I/II-fold pyridoxal phosphate-dependent enzyme [K00600; EC 2.1.2.1]
  GLV81_06470: 5-formyltetrahydrofolate cyclo-ligase [K01934; EC 6.3.3.2]

This pathway is Folate transport and metabolism - Phnomibacter ginsenosidimutans.
KEGG pathway fls04981
Class: Organismal Systems > Digestive system
